MapMan bin: Photosynthesis > photophosphorylation > chlororespiration
Species: Prasinoderma coloniale
Database: MapMan bin assignment (PLAZA 5.0)
Identifier: 1.1.8
Parent bin: Photosynthesis > photophosphorylation
Child terms with annotated genes: Photosynthesis > photophosphorylation > chlororespiration > NADH dehydrogenase-like (NDH) complex (2); Photosynthesis > photophosphorylation > chlororespiration > non-heme diiron quinol oxidase (PTOX) (2)

Photosynthesis > photophosphorylation > chlororespiration > NADH dehydrogenase-like (NDH) complex (2):
- PRCOL_00006934
- PRCOL_00006419

Photosynthesis > photophosphorylation > chlororespiration > non-heme diiron quinol oxidase (PTOX) (2):
- PRCOL_00003826
- PRCOL_00006497
